Exchange and demand reactions in Rathayibacter toxicus WAC3373
Subsystem of EMBL GEMs Rathayibacter toxicus WAC3373, a genome-scale metabolic model of Rathayibacter toxicus WAC3373. It holds 109 reactions.

Boundary reactions, extracellular space, both ways: D-Glucose; H2O; H+; 2-Phosphoglycolate; 3-Oxoadipate; Chloride; L Arabinitol; Acetaldehyde; Choline; Phosphate; Acetyl-cystine-bimane; Ammonium; L-Malate; D-Alanyl-D-alanine; L-Asparagine; D-Alanine; L-Glutamine; L-Arginine; Cys-Gly; Maltose; Amylose (n=300 repeat units, alpha-1,4-glc); Fe3+; L-Lysine; Ornithine; L-Aspartate; Potassium; L-Proline; Bimane; Butanesulfonate; Butyrate (n-C4:0); Benzaldehyde; Benzoate; Calcium; Catechol; Citrate; Magnesium; Mn2+; Co2+; Zinc; Succinate; Formate; CO2; Cytosine; Cu2+; O2; Decanoate (n-C10:0); Dodecanoate (n-C12:0); D-Serine; Tetradecanoate (n-C14:0); Ethanolamine; Ethanesulfonate; Fe2+; Enterochelin; Fe-enterobactin; D-Fructose; Fumarate; Sn-Glycero-3-phosphoethanolamine; Beta D-Galactose; D-Gluconate; D-Glucuronate; D-Glyceraldehyde; Glycine betaine; Glycolate; Glycogen (n=1500 repeat units) (glc alpha 1,4/6 glc); Glycerol; Hydrogen sulfide; Protoheme; 4-Hydroxyphenylacetate; Taurine; Isocitrate; Myo-Inositol; Isethionate; L-Lactate; Maltoheptaose; Two linked disacharide pentapeptide murein units (uncrosslinked, middle of chain); Two disacharide linked murein units, pentapeptide crosslinked tetrapeptide (A2pm->D-ala) (middle of chain); Two disacharide linked murein units, pentapeptide corsslinked tripeptide (A2pm->A2pm) (middle of chain); Three linked disacharide pentapeptide murein units (uncrosslinked, middle of chain); Three disacharide linked murein units (pentapeptide crosslinked tetrapeptide (A2pm->D-ala) tetrapeptide corsslinked tetrapeptide (A2pm->D-ala)) (middle of chain); D-Mannitol; Molybdate; Undecaprenyl-diphospho-N-acetylmuramoyl-(N-acetylglucosamine)-L-ala-D-glu-meso-2,6-diaminopimeloyl-D-ala-D-ala; Undecaprenyl diphosphate; Methanesulfonate; NMN; UMP; Nitrate; Nitric oxide; Uridine; Undecaprenyl diphosphate galactose-rhamnose-mannose-abequose-acetyl; Octanoate (n-C8:0); Putrescine; Sulfate; Urate; Urea; D-Ribose; Salmochelin-S4-Fe-III; Salmochelin-S4; D-Sorbitol; Shikimate; Sulfoacetate; Thiamin; Thymine; Trehalose; Uracil; D-Xylose.
Boundary reactions, cytosol, leaves the system: Aminoacetaldehyde; Bis-molybdopterin guanine dinucleotide; 4-hydroxy-5-methyl-3(2H)-furanone.